Hypericibacter-adhaerens (paromita98/RECONSTRUCTION-OF-GENOME-SCALE-METABOLIC-MODEL): dopamine degradation
Organism: Hypericibacter adhaerens
51 reactions and 38 genes.

reaction | equation | compartment | EC | gene rule | PMID
2,5-dioxopentanoate:NADP+ 5-oxidoreductase | H2O + NADP + 2,5-Dioxopentanoate <=> 2 H+ + 2-Oxoglutarate + NADPH | cytosol | 1.2.1.3, 1.1.1.70 | NZ_CP042582_1_1089426_1090826 or NZ_CP042582_1_1453657_1452206 or NZ_CP042582_1_1991467_1992936 or NZ_CP042582_1_2425901_2427379 or NZ_CP042582_1_2951513_2950020 or NZ_CP042582_1_2965611_2967056 or NZ_CP042582_1_3060313_3058838 or NZ_CP042582_1_3361467_3360052 or NZ_CP042582_1_4032041_4030596 or NZ_CP042582_1_4076537_4075089 or NZ_CP042582_1_4664060_4662630 or NZ_CP042582_1_5062101_5063570 or NZ_CP042582_1_5118402_5119871 or NZ_CP042582_1_5321952_5320549 or NZ_CP042582_1_5355824_5357293 or NZ_CP042582_1_714560_713142 or NZ_CP042582_1_716219_714801 or NZ_CP042582_1_722173_720722 or NZ_CP042582_1_957143_958567 | -
Acetaldehyde:NAD+ oxidoreductase | H2O + NAD + Acetaldehyde => 2 H+ + NADH + Acetate | cytosol | 1.2.1.5 | NZ_CP042582_1_1089426_1090826 or NZ_CP042582_1_1453657_1452206 or NZ_CP042582_1_1991479_1992948 or NZ_CP042582_1_2425901_2427379 or NZ_CP042582_1_2951513_2950020 or NZ_CP042582_1_2965782_2967065 or NZ_CP042582_1_3060313_3058838 or NZ_CP042582_1_3361473_3360076 or NZ_CP042582_1_4032050_4030602 or NZ_CP042582_1_4076537_4075089 or NZ_CP042582_1_5062101_5063570 or NZ_CP042582_1_5118414_5119880 or NZ_CP042582_1_5355824_5357293 or NZ_CP042582_1_714560_713142 or NZ_CP042582_1_716219_714801 or NZ_CP042582_1_722167_720719 or NZ_CP042582_1_957101_958552 | -
S-Adenosyl-L-methionine:catechol O-methyltransferase | S-Adenosyl-L-methionine + Catechol <=> H+ + S-Adenosyl-homocysteine + Guaiacol | cytosol | 2.1.1.6 | - | -
S-Adenosyl-L-methionine:catechol O-methyltransferase | S-Adenosyl-L-methionine + Arterenol <=> H+ + S-Adenosyl-homocysteine + L-Normetanephrine | cytosol | 2.1.1.6 | - | -
S-Adenosyl-L-methionine:catechol O-methyltransferase | S-Adenosyl-L-methionine + L-Adrenaline <=> H+ + S-Adenosyl-homocysteine + L-Metanephrine | cytosol | 2.1.1.6 | - | -
S-Adenosyl-L-methionine:catechol O-methyltransferase | S-Adenosyl-L-methionine + Homoprotocatechuate <=> H+ + S-Adenosyl-homocysteine + Homovanillate | cytosol | 2.1.1.6 | - | -
S-Adenosyl-L-methionine:catechol O-methyltransferase | S-Adenosyl-L-methionine + Dopamine <=> H+ + S-Adenosyl-homocysteine + 3-Methoxytyramine | cytosol | 2.1.1.6 | - | -
S-adenosyl-L-methionine:2-Hydroxyestrone O-methyltransferase | S-Adenosyl-L-methionine + 2-Hydroxyestrone <=> H+ + S-Adenosyl-homocysteine + 2-Methoxyestrone | cytosol | 2.1.1.6 | - | -
rxn03260 | S-Adenosyl-L-methionine + 2-OH-Estradiol <=> H+ + S-Adenosyl-homocysteine + 2-Methoxyestradiol-17beta | cytosol | 2.1.1.6 | - | -
S-Adenosyl-L-methionine:catechol O-methyltransferase | S-Adenosyl-L-methionine + 3,4-Dihydroxyphenylethyleneglycol <=> H+ + S-Adenosyl-homocysteine + 3-Methoxy-4-hydroxyphenylethyleneglycol | cytosol | 2.1.1.6 | - | -
S-Adenosyl-L-methionine:catechol O-methyltransferase | S-Adenosyl-L-methionine + Dihydroxymandelic acid <=> H+ + S-Adenosyl-homocysteine + Vanillylmandelic acid | cytosol | 2.1.1.6 | - | -
3-Methoxy-4-hydroxyphenylglycolaldehyde:NAD+ oxidoreductase | H2O + NAD + 3-Methoxy-4-hydroxyphenylglycolaldehyde <=> 2 H+ + NADH + Vanillylmandelic acid | cytosol | 1.2.1.5 | NZ_CP042582_1_1089426_1090826 or NZ_CP042582_1_1453657_1452206 or NZ_CP042582_1_1991479_1992948 or NZ_CP042582_1_2425901_2427379 or NZ_CP042582_1_2951513_2950020 or NZ_CP042582_1_2965782_2967065 or NZ_CP042582_1_3060313_3058838 or NZ_CP042582_1_3361473_3360076 or NZ_CP042582_1_4032050_4030602 or NZ_CP042582_1_4076537_4075089 or NZ_CP042582_1_5062101_5063570 or NZ_CP042582_1_5118414_5119880 or NZ_CP042582_1_5355824_5357293 or NZ_CP042582_1_714560_713142 or NZ_CP042582_1_716219_714801 or NZ_CP042582_1_722167_720719 or NZ_CP042582_1_957101_958552 | -
3-Methoxytyramine:oxygen oxidoreductase (deaminating) (copper-containing) | H2O + O2 + 3-Methoxytyramine => H2O2 + NH3 + 3-Methoxy-4-hydroxyphenylacetaldehyde | cytosol | 1.4.3.4, 1.4.3.9 | - | -
L-Metanephrine:oxygen oxidoreductase (deaminating) (flavin-containing) | H2O + O2 + L-Metanephrine => H2O2 + Methanamine + 3-Methoxy-4-hydroxyphenylglycolaldehyde | cytosol | 1.4.3.4, 1.4.3.9 | - | -
L-Normetanephrine:oxygen oxidoreductase (deaminating) (copper-containing) | H2O + O2 + L-Normetanephrine => H2O2 + NH3 + 3-Methoxy-4-hydroxyphenylglycolaldehyde | cytosol | 1.4.3.4, 1.4.3.9 | - | -
3-aminopropanal:NAD+ oxidoreductase | 2 H+ + NADH + beta-Alanine <=> H2O + NAD + 3-Aminopropanal | cytosol | 1.2.1.5 | NZ_CP042582_1_1089426_1090826 or NZ_CP042582_1_1453657_1452206 or NZ_CP042582_1_1991479_1992948 or NZ_CP042582_1_2425901_2427379 or NZ_CP042582_1_2951513_2950020 or NZ_CP042582_1_2965602_2967047 or NZ_CP042582_1_3060313_3058838 or NZ_CP042582_1_3361473_3360076 or NZ_CP042582_1_4032050_4030602 or NZ_CP042582_1_4076537_4075089 or NZ_CP042582_1_5062101_5063570 or NZ_CP042582_1_5118402_5119871 or NZ_CP042582_1_5355824_5357293 or NZ_CP042582_1_714560_713142 or NZ_CP042582_1_716219_714801 or NZ_CP042582_1_722167_720719 or NZ_CP042582_1_957101_958552 | -
D-Glyceraldehyde:NAD+ oxidoreductase | H2O + NAD + D-Glyceraldehyde => 2 H+ + NADH + Glycerate | cytosol | 1.2.1.3, 1.1.1.70 | NZ_CP042582_1_1089426_1090826 or NZ_CP042582_1_1453657_1452206 or NZ_CP042582_1_1991488_1992942 or NZ_CP042582_1_2425901_2427379 or NZ_CP042582_1_2951513_2950020 or NZ_CP042582_1_2965602_2967047 or NZ_CP042582_1_3060313_3058838 or NZ_CP042582_1_3361467_3360052 or NZ_CP042582_1_4032050_4030602 or NZ_CP042582_1_4076537_4075089 or NZ_CP042582_1_5062143_5063585 or NZ_CP042582_1_5118402_5119871 or NZ_CP042582_1_5355824_5357293 or NZ_CP042582_1_714560_713142 or NZ_CP042582_1_716219_714801 or NZ_CP042582_1_722218_720725 or NZ_CP042582_1_957143_958567 | -
4-Aminobutyraldehyde:NAD+ oxidoreductase | H2O + NADP + 4-Aminobutanal => 2 H+ + NADPH + GABA | cytosol | 1.2.1.3, 1.1.1.70 | NZ_CP042582_1_1089426_1090826 or NZ_CP042582_1_1453657_1452206 or NZ_CP042582_1_1991488_1992942 or NZ_CP042582_1_2425901_2427379 or NZ_CP042582_1_2951513_2950020 or NZ_CP042582_1_2965602_2967047 or NZ_CP042582_1_3060313_3058838 or NZ_CP042582_1_3361467_3360052 or NZ_CP042582_1_4032050_4030602 or NZ_CP042582_1_4076537_4075089 or NZ_CP042582_1_5062143_5063585 or NZ_CP042582_1_5118402_5119871 or NZ_CP042582_1_5355824_5357293 or NZ_CP042582_1_714560_713142 or NZ_CP042582_1_716219_714801 or NZ_CP042582_1_722218_720725 or NZ_CP042582_1_957143_958567 | -
Tryptamine:oxygen oxidoreductase(deaminating)(flavin-containing) | H2O + O2 + Tryptamine => H2O2 + NH3 + Indoleacetaldehyde | cytosol | 1.4.3.4, 1.4.3.9 | - | -
Indole-3-acetaldehyde:NAD+ oxidoreductase | H2O + NAD + Indoleacetaldehyde <=> 2 H+ + NADH + Indoleacetate | cytosol | 1.2.1.3, 1.1.1.70 | NZ_CP042582_1_1089426_1090826 or NZ_CP042582_1_1453657_1452206 or NZ_CP042582_1_1991488_1992942 or NZ_CP042582_1_2425901_2427379 or NZ_CP042582_1_2951513_2950020 or NZ_CP042582_1_2965602_2967047 or NZ_CP042582_1_3060313_3058838 or NZ_CP042582_1_3361467_3360052 or NZ_CP042582_1_4032050_4030602 or NZ_CP042582_1_4076537_4075089 or NZ_CP042582_1_5062143_5063585 or NZ_CP042582_1_5118402_5119871 or NZ_CP042582_1_5355824_5357293 or NZ_CP042582_1_714560_713142 or NZ_CP042582_1_716219_714801 or NZ_CP042582_1_722218_720725 or NZ_CP042582_1_957143_958567 | -
Tyramine:oxygen oxidoreductase(deaminating)(flavin-containing) | H2O + O2 + Tyramine => H2O2 + NH3 + 4-Hydroxyphenylacetaldehyde | cytosol | 1.4.3.4, 1.4.3.9 | - | -
Aminoacetone:oxygen oxidoreductase(deaminating)(flavin-containing) | H2O + O2 + Aminoacetone => H2O2 + NH3 + 2-Oxopropanal | cytosol | 1.4.3.4, 1.4.3.9 | - | -
4-[(1R)-2-Amino-1-hydroxyethyl]-1,2-benzenediol:oxygen oxidoreductase(deaminating)(flavin-containing) | H2O + O2 + Arterenol => H2O2 + NH3 + 3,4-Dihydroxymandelaldehyde | cytosol | 1.4.3.4, 1.4.3.9 | - | -
3,4-Dihydroxymandelaldehyde:NAD+ oxidoreductase | H2O + NAD + 3,4-Dihydroxymandelaldehyde <=> 2 H+ + NADH + Dihydroxymandelic acid | cytosol | 1.2.1.5 | NZ_CP042582_1_1089426_1090826 or NZ_CP042582_1_1453657_1452206 or NZ_CP042582_1_1991479_1992948 or NZ_CP042582_1_2425901_2427379 or NZ_CP042582_1_2951513_2950020 or NZ_CP042582_1_2965782_2967065 or NZ_CP042582_1_3060313_3058838 or NZ_CP042582_1_3361473_3360076 or NZ_CP042582_1_4032050_4030602 or NZ_CP042582_1_4076537_4075089 or NZ_CP042582_1_5062101_5063570 or NZ_CP042582_1_5118414_5119880 or NZ_CP042582_1_5355824_5357293 or NZ_CP042582_1_714560_713142 or NZ_CP042582_1_716219_714801 or NZ_CP042582_1_722167_720719 or NZ_CP042582_1_957101_958552 | -
4-aminobutanal:NAD+ 1-oxidoreductase | H2O + NAD + 4-Aminobutanal => 2 H+ + NADH + GABA | cytosol | 1.2.1.3, 1.1.1.70 | NZ_CP042582_1_1089426_1090826 or NZ_CP042582_1_1453657_1452206 or NZ_CP042582_1_1991488_1992942 or NZ_CP042582_1_2425901_2427379 or NZ_CP042582_1_2951513_2950020 or NZ_CP042582_1_2965602_2967047 or NZ_CP042582_1_3060313_3058838 or NZ_CP042582_1_3361467_3360052 or NZ_CP042582_1_4032050_4030602 or NZ_CP042582_1_4076537_4075089 or NZ_CP042582_1_5062143_5063585 or NZ_CP042582_1_5118402_5119871 or NZ_CP042582_1_5355824_5357293 or NZ_CP042582_1_714560_713142 or NZ_CP042582_1_716219_714801 or NZ_CP042582_1_722173_720722 or NZ_CP042582_1_957143_958567 | -
Phenethylamine:oxygen oxidoreductase (deaminating) | H2O + O2 + Phenethylamine => H2O2 + NH3 + alpha-Tolualdehyde | cytosol | 1.4.3.4, 1.4.3.9 | - | -
5-Hydroxytryptamine:oxygen oxidoreductase(deaminating)(flavin-containing) | H2O + O2 + Serotonin => H2O2 + NH3 + 5-Hydroxyindoleacetaldehyde | cytosol | 1.4.3.4, 1.4.3.9 | - | -
5-Hydroxyindoleacetaldehyde:NAD+ oxidoreductase | H2O + NAD + 5-Hydroxyindoleacetaldehyde <=> 2 H+ + NADH + 5-Hydroxyindoleacetate | cytosol | 1.2.1.3, 1.1.1.70 | NZ_CP042582_1_1089426_1090826 or NZ_CP042582_1_1453657_1452206 or NZ_CP042582_1_1991488_1992942 or NZ_CP042582_1_2425901_2427379 or NZ_CP042582_1_2951513_2950020 or NZ_CP042582_1_2965602_2967047 or NZ_CP042582_1_3060313_3058838 or NZ_CP042582_1_3361467_3360052 or NZ_CP042582_1_4032050_4030602 or NZ_CP042582_1_4076537_4075089 or NZ_CP042582_1_5062143_5063585 or NZ_CP042582_1_5118402_5119871 or NZ_CP042582_1_5355824_5357293 or NZ_CP042582_1_714560_713142 or NZ_CP042582_1_716219_714801 or NZ_CP042582_1_722218_720725 or NZ_CP042582_1_957143_958567 | -
4-[(1R)-1-Hydroxy-2-(methylamino)ethyl]-1,2-benzenediol:oxygen oxidoreductase(deaminating)(flavin-containing) | H2O + O2 + L-Adrenaline => H2O2 + Methanamine + 3,4-Dihydroxymandelaldehyde | cytosol | 1.4.3.4, 1.4.3.9 | - | -
2-Propyn-1-al:NAD+ oxidoreductase | H2O + NAD + 2-Propyn-1-al <=> 2 H+ + NADH + Propynoate | cytosol | 1.2.1.3, 1.1.1.70 | NZ_CP042582_1_1089426_1090826 or NZ_CP042582_1_1453657_1452206 or NZ_CP042582_1_1991488_1992942 or NZ_CP042582_1_2425901_2427379 or NZ_CP042582_1_2951513_2950020 or NZ_CP042582_1_2965602_2967047 or NZ_CP042582_1_3060313_3058838 or NZ_CP042582_1_3361467_3360052 or NZ_CP042582_1_4032050_4030602 or NZ_CP042582_1_4076537_4075089 or NZ_CP042582_1_5062143_5063585 or NZ_CP042582_1_5118402_5119871 or NZ_CP042582_1_5355824_5357293 or NZ_CP042582_1_714560_713142 or NZ_CP042582_1_716219_714801 or NZ_CP042582_1_722218_720725 or NZ_CP042582_1_957143_958567 | -
D-Glucuronolactone:NAD+ oxidoreductase | 2 H2O + NAD + Glucurone => 3 H+ + NADH + D-Glucarate | cytosol | 1.2.1.3, 1.1.1.70 | NZ_CP042582_1_1089426_1090826 or NZ_CP042582_1_1453657_1452206 or NZ_CP042582_1_1991488_1992942 or NZ_CP042582_1_2425901_2427379 or NZ_CP042582_1_2951513_2950020 or NZ_CP042582_1_2965602_2967047 or NZ_CP042582_1_3060313_3058838 or NZ_CP042582_1_3361467_3360052 or NZ_CP042582_1_4032050_4030602 or NZ_CP042582_1_4076537_4075089 or NZ_CP042582_1_5062143_5063585 or NZ_CP042582_1_5118402_5119871 or NZ_CP042582_1_5355824_5357293 or NZ_CP042582_1_714560_713142 or NZ_CP042582_1_716219_714801 or NZ_CP042582_1_722218_720725 or NZ_CP042582_1_957143_958567 | -
4-Trimethylammoniobutanal:NAD+ 1-oxidoreductase | H2O + NAD + 4-Trimethylammoniobutanal <=> 2 H+ + NADH + gamma-butyrobetaine | cytosol | 1.2.1.3, 1.1.1.70 | NZ_CP042582_1_1089426_1090826 or NZ_CP042582_1_1453657_1452206 or NZ_CP042582_1_1991479_1992948 or NZ_CP042582_1_2425901_2427379 or NZ_CP042582_1_2951513_2950020 or NZ_CP042582_1_2965629_2967080 or NZ_CP042582_1_3060313_3058838 or NZ_CP042582_1_3361467_3360052 or NZ_CP042582_1_4032008_4030599 or NZ_CP042582_1_4076537_4075089 or NZ_CP042582_1_4664108_4662582 or NZ_CP042582_1_5062143_5063585 or NZ_CP042582_1_5118414_5119880 or NZ_CP042582_1_5321901_5320552 or NZ_CP042582_1_5355824_5357293 or NZ_CP042582_1_714560_713142 or NZ_CP042582_1_716219_714801 or NZ_CP042582_1_722155_720719 or NZ_CP042582_1_957143_958567 | -
(S)-Methylmalonate semialdehyde:NAD+ oxidoreductase | H2O + NAD + 3-Oxo-2-methylpropanoate <=> 2 H+ + NADH + Methylmalonate | cytosol | 1.2.1.3, 1.1.1.70 | NZ_CP042582_1_1089426_1090826 or NZ_CP042582_1_1453657_1452206 or NZ_CP042582_1_1991488_1992942 or NZ_CP042582_1_2425901_2427379 or NZ_CP042582_1_2951513_2950020 or NZ_CP042582_1_2965602_2967047 or NZ_CP042582_1_3060313_3058838 or NZ_CP042582_1_3361467_3360052 or NZ_CP042582_1_4032050_4030602 or NZ_CP042582_1_4076537_4075089 or NZ_CP042582_1_5062143_5063585 or NZ_CP042582_1_5118402_5119871 or NZ_CP042582_1_5355824_5357293 or NZ_CP042582_1_714560_713142 or NZ_CP042582_1_716219_714801 or NZ_CP042582_1_722218_720725 or NZ_CP042582_1_957143_958567 | -
N-Acetylputrescine:oxygen oxidoreductase(deaminating)(flavin-containing) | H2O + O2 + N-Acetylputrescine => H2O2 + NH3 + N4-Acetylaminobutanal | cytosol | 1.4.3.4, 1.4.3.9 | - | -
N4-Acetylaminobutanal:NAD+ oxidoreductase | H2O + NAD + N4-Acetylaminobutanal <=> 2 H+ + NADH + 4-Acetamidobutanoate | cytosol | 1.2.1.3, 1.1.1.70 | NZ_CP042582_1_1089426_1090826 or NZ_CP042582_1_1453657_1452206 or NZ_CP042582_1_1991488_1992942 or NZ_CP042582_1_2425901_2427379 or NZ_CP042582_1_2951513_2950020 or NZ_CP042582_1_2965602_2967047 or NZ_CP042582_1_3060313_3058838 or NZ_CP042582_1_3361467_3360052 or NZ_CP042582_1_4032050_4030602 or NZ_CP042582_1_4076537_4075089 or NZ_CP042582_1_5062143_5063585 or NZ_CP042582_1_5118402_5119871 or NZ_CP042582_1_5355824_5357293 or NZ_CP042582_1_714560_713142 or NZ_CP042582_1_716219_714801 or NZ_CP042582_1_722218_720725 or NZ_CP042582_1_957143_958567 | -
Imidazole acetaldehyde:NAD+ oxidoreductase | H2O + NAD + Imidazole acetaldehyde <=> 2 H+ + NADH + 4-Imidazoleacetate | cytosol | 1.2.1.3, 1.1.1.70 | NZ_CP042582_1_1089426_1090826 or NZ_CP042582_1_1453657_1452206 or NZ_CP042582_1_1991488_1992942 or NZ_CP042582_1_2425901_2427379 or NZ_CP042582_1_2951513_2950020 or NZ_CP042582_1_2965602_2967047 or NZ_CP042582_1_3060313_3058838 or NZ_CP042582_1_3361467_3360052 or NZ_CP042582_1_4032050_4030602 or NZ_CP042582_1_4076537_4075089 or NZ_CP042582_1_5062143_5063585 or NZ_CP042582_1_5118402_5119871 or NZ_CP042582_1_5355824_5357293 or NZ_CP042582_1_714560_713142 or NZ_CP042582_1_716219_714801 or NZ_CP042582_1_722218_720725 or NZ_CP042582_1_957143_958567 | -
4-(2-Aminoethyl)-1,2-benzenediol:oxygen oxidoreductase(deaminating)(flavin-containing) | H2O + O2 + Dopamine => H2O2 + NH3 + Protocatechuatealdehyde | cytosol | 1.4.3.4, 1.4.3.9 | - | -
3,4-Dihydroxyphenylacetaldehyde:NAD+ oxidoreductase | H2O + NAD + Protocatechuatealdehyde <=> 2 H+ + NADH + Homoprotocatechuate | cytosol | 1.2.1.29 | NZ_CP042582_1_1089414_1090832 or NZ_CP042582_1_1453657_1452206 or NZ_CP042582_1_1991479_1992948 or NZ_CP042582_1_2425892_2427355 or NZ_CP042582_1_2951513_2950020 or NZ_CP042582_1_2965602_2967047 or NZ_CP042582_1_3060313_3058838 or NZ_CP042582_1_3361473_3360076 or NZ_CP042582_1_4032008_4030599 or NZ_CP042582_1_4076537_4075089 or NZ_CP042582_1_4664084_4662636 or NZ_CP042582_1_5062101_5063570 or NZ_CP042582_1_5118414_5119880 or NZ_CP042582_1_5355824_5357293 or NZ_CP042582_1_714560_713142 or NZ_CP042582_1_716219_714801 or NZ_CP042582_1_722167_720719 or NZ_CP042582_1_957101_958552 | -
3alpha,7alpha-Dihydroxy-5beta-cholestan-26-al:NAD+ oxidoreductase | H2O + NAD + 3alpha,7alpha-Dihydroxy-5beta-cholestan-26-al <=> 2 H+ + NADH + 3alpha,7alpha-Dihydroxy-5beta-cholestanate | cytosol | 1.2.1.3, 1.1.1.70 | NZ_CP042582_1_1089426_1090826 or NZ_CP042582_1_1453657_1452206 or NZ_CP042582_1_1991488_1992942 or NZ_CP042582_1_2425901_2427379 or NZ_CP042582_1_2951513_2950020 or NZ_CP042582_1_2965602_2967047 or NZ_CP042582_1_3060313_3058838 or NZ_CP042582_1_3361467_3360052 or NZ_CP042582_1_4032050_4030602 or NZ_CP042582_1_4076537_4075089 or NZ_CP042582_1_5062143_5063585 or NZ_CP042582_1_5118402_5119871 or NZ_CP042582_1_5355824_5357293 or NZ_CP042582_1_714560_713142 or NZ_CP042582_1_716219_714801 or NZ_CP042582_1_722218_720725 or NZ_CP042582_1_957143_958567 | -
N-Methylhistamine:oxygen oxidoreductase (deaminating) (copper-containing) | H2O + O2 + 3-Methylhistamine => H2O2 + NH3 + Methylimidazoleacetaldehyde | cytosol | 1.4.3.4, 1.4.3.9 | - | -
3-Hydroxykynurenamine:oxygen oxidoreductase(deaminating)(flavin-containing) | O2 + 3-Hydroxykynurenamine => H2O2 + NH3 + Quinoline-4,8-diol | cytosol | 1.4.3.4, 1.4.3.9 | - | -
5-Hydroxykynurenamine:oxygen oxidoreductase(deaminating)(flavin-containing) | O2 + 5-Hydroxykynurenamine => H2O2 + NH3 + Quinoline-4,6-diol | cytosol | 1.4.3.4, 1.4.3.9 | - | -
Chloroacetaldehyde:NAD+ oxidoreductase | H2O + NAD + 2-Chloroethanal <=> 2 H+ + NADH + Chloroacetic acid | cytosol | 1.2.1.3, 1.1.1.70 | NZ_CP042582_1_1089426_1090826 or NZ_CP042582_1_1453657_1452206 or NZ_CP042582_1_1991488_1992942 or NZ_CP042582_1_2425901_2427379 or NZ_CP042582_1_2951513_2950020 or NZ_CP042582_1_2965602_2967047 or NZ_CP042582_1_3060313_3058838 or NZ_CP042582_1_3361467_3360052 or NZ_CP042582_1_4032050_4030602 or NZ_CP042582_1_4076537_4075089 or NZ_CP042582_1_5062143_5063585 or NZ_CP042582_1_5118402_5119871 or NZ_CP042582_1_5355824_5357293 or NZ_CP042582_1_714560_713142 or NZ_CP042582_1_716219_714801 or NZ_CP042582_1_722218_720725 or NZ_CP042582_1_957143_958567 | -
Aldehyde:NAD+ oxidoreductase | H2O + NAD + Perillaldehyde <=> 2 H+ + NADH + Perillic acid | cytosol | 1.2.1.3, 1.1.1.70 | NZ_CP042582_1_1089426_1090826 or NZ_CP042582_1_1453657_1452206 or NZ_CP042582_1_1991488_1992942 or NZ_CP042582_1_2425901_2427379 or NZ_CP042582_1_2951513_2950020 or NZ_CP042582_1_2965602_2967047 or NZ_CP042582_1_3060313_3058838 or NZ_CP042582_1_3361467_3360052 or NZ_CP042582_1_4032050_4030602 or NZ_CP042582_1_4076537_4075089 or NZ_CP042582_1_5062143_5063585 or NZ_CP042582_1_5118402_5119871 or NZ_CP042582_1_5355824_5357293 or NZ_CP042582_1_714560_713142 or NZ_CP042582_1_716219_714801 or NZ_CP042582_1_722218_720725 or NZ_CP042582_1_957143_958567 | -
3'-Phosphoadenylylsulfate:phenol sulfotransferase | 3-phosphoadenylylsulfate + Phenol => H+ + Adenosine 3-5-bisphosphate + Arylsulfate | cytosol | 2.8.2.1 | - | -
1-octanal dehydrogenase (NAD+) | H2O + NAD + octanal <=> 2 H+ + NADH + octanoate | cytosol | 1.2.1.3, 1.1.1.70 | NZ_CP042582_1_1089426_1090826 or NZ_CP042582_1_1453657_1452206 or NZ_CP042582_1_1991488_1992942 or NZ_CP042582_1_2425901_2427379 or NZ_CP042582_1_2951513_2950020 or NZ_CP042582_1_2965602_2967047 or NZ_CP042582_1_3060313_3058838 or NZ_CP042582_1_3361467_3360052 or NZ_CP042582_1_4032050_4030602 or NZ_CP042582_1_4076537_4075089 or NZ_CP042582_1_5062143_5063585 or NZ_CP042582_1_5118402_5119871 or NZ_CP042582_1_5355824_5357293 or NZ_CP042582_1_714560_713142 or NZ_CP042582_1_716219_714801 or NZ_CP042582_1_722218_720725 or NZ_CP042582_1_957143_958567 | -
fatty aldehyde dehydrogenase | H2O + NAD + 1-Octanal <=> 2 H+ + NADH + octanoate | cytosol | 1.2.1.3, 1.1.1.70 | NZ_CP042582_1_1089426_1090826 or NZ_CP042582_1_1453657_1452206 or NZ_CP042582_1_1991488_1992942 or NZ_CP042582_1_2425901_2427379 or NZ_CP042582_1_2951513_2950020 or NZ_CP042582_1_2965602_2967047 or NZ_CP042582_1_3060313_3058838 or NZ_CP042582_1_3361467_3360052 or NZ_CP042582_1_4032050_4030602 or NZ_CP042582_1_4076537_4075089 or NZ_CP042582_1_5062143_5063585 or NZ_CP042582_1_5118402_5119871 or NZ_CP042582_1_5355824_5357293 or NZ_CP042582_1_714560_713142 or NZ_CP042582_1_716219_714801 or NZ_CP042582_1_722218_720725 or NZ_CP042582_1_957143_958567 | -
didemethylcitalopram:oxygen oxidoreductase(deaminating)(flavin-containing) | H2O + O2 + Didemethylcitalopram => H2O2 + NH3 + Citalopram aldehyde | cytosol | 1.4.3.4, 1.4.3.9 | - | -
Citalopram:oxygen oxidoreductase(deaminating)(flavin-containing) | H2O + O2 + Citalopram => H2O2 + (CH3)2NH + Citalopram aldehyde | cytosol | 1.4.3.4, 1.4.3.9 | - | -
Demethylcitalopram:oxygen oxidoreductase(deaminating)(flavin-containing) | H2O + O2 + Demethylcitalopram => H2O2 + Methanamine + Citalopram aldehyde | cytosol | 1.4.3.4, 1.4.3.9 | - | -
3-Butyn-1-al:NAD+ oxidoreductase | H2O + NAD + 3-Butyn-1-al <=> 2 H+ + NADH + 3-Butynoate | cytosol | 1.2.1.3, 1.1.1.70 | NZ_CP042582_1_1089426_1090826 or NZ_CP042582_1_1453657_1452206 or NZ_CP042582_1_1991488_1992942 or NZ_CP042582_1_2425901_2427379 or NZ_CP042582_1_2951513_2950020 or NZ_CP042582_1_2965602_2967047 or NZ_CP042582_1_3060313_3058838 or NZ_CP042582_1_3361467_3360052 or NZ_CP042582_1_4032050_4030602 or NZ_CP042582_1_4076537_4075089 or NZ_CP042582_1_5062143_5063585 or NZ_CP042582_1_5118402_5119871 or NZ_CP042582_1_5355824_5357293 or NZ_CP042582_1_714560_713142 or NZ_CP042582_1_716219_714801 or NZ_CP042582_1_722218_720725 or NZ_CP042582_1_957143_958567 | -